A KEGG organism pathway
Organism: Electrophorus electricus (electric eel) (Eukaryotes > Animals > Fishes > Gymnotiformes)
Derived from the reference map by orthology, which does not show that the pathway is active here.

Reactions
* 2-Oxo-3-hydroxy-4-phosphobutanoate <=> O-Phospho-4-hydroxy-L-threonine. O-Phospho-4-hydroxy-L-threonine + 2-Oxoglutarate <=> 2-Oxo-3-hydroxy-4-phosphobutanoate + L-Glutamate (R05085, EC 2.6.1.52). Catalysed by phosphoserine aminotransferase: psat1 (113576936).
* Pyridoxine phosphate => Pyridoxal phosphate. Pyridoxine phosphate + Oxygen <=> Hydrogen peroxide + Pyridoxal phosphate (R00278, EC 1.4.3.5). Catalysed by pyridoxamine 5'-phosphate oxidase: pnpo (113583989).
* Pyridoxal => Pyridoxal phosphate. ATP + Pyridoxal <=> ADP + Pyridoxal phosphate (R00174, EC 2.7.1.35). Catalysed by pyridoxine kinase: pdxkb (113577507), pdxka (113590624).
* Pyridoxal phosphate => Pyridoxal. Pyridoxal phosphate + H2O <=> Pyridoxal + Orthophosphate (R00173, EC 3.1.3.74). Catalysed by pyridoxal phosphatase: pdxp (113583766); pyridoxal phosphate phosphatase PHOSPHO2: phospho2 (113570300).
* Pyridoxal => 4-Pyridoxate. Pyridoxal + Oxygen + H2O <=> 4-Pyridoxate + Hydrogen peroxide (R01709, EC 1.2.3.1). Catalysed by aldehyde oxidase: aox6 (113585478).
* Pyridoxine <=> Pyridoxal. Pyridoxine + Oxygen <=> Pyridoxal + Hydrogen peroxide (R01711, EC 1.4.3.5). Catalysed by pyridoxamine 5'-phosphate oxidase: pnpo.
* Pyridoxine => Pyridoxine phosphate. ATP + Pyridoxine <=> ADP + Pyridoxine phosphate (R01909, EC 2.7.1.35). Catalysed by pyridoxine kinase: pdxkb, pdxka.
* Pyridoxine phosphate => Pyridoxine. Pyridoxine + Orthophosphate <=> Pyridoxine phosphate + H2O (R01911, EC 3.1.3.74). Catalysed by pyridoxal phosphatase: pdxp; pyridoxal phosphate phosphatase PHOSPHO2: phospho2.
* Pyridoxamine phosphate => Pyridoxal phosphate. Pyridoxamine phosphate + H2O + Oxygen <=> Pyridoxal phosphate + Ammonia + Hydrogen peroxide (R00277, EC 1.4.3.5). Catalysed by pyridoxamine 5'-phosphate oxidase: pnpo.
* Pyridoxamine <=> Pyridoxal. Pyridoxamine + H2O + Oxygen <=> Pyridoxal + Ammonia + Hydrogen peroxide (R01710, EC 1.4.3.5). Catalysed by pyridoxamine 5'-phosphate oxidase: pnpo.
* Pyridoxamine => Pyridoxamine phosphate. ATP + Pyridoxamine <=> ADP + Pyridoxamine phosphate (R02493, EC 2.7.1.35). Catalysed by pyridoxine kinase: pdxkb, pdxka.
* Pyridoxamine phosphate => Pyridoxamine. Pyridoxamine + Orthophosphate <=> Pyridoxamine phosphate + H2O (R02494, EC 3.1.3.74). Catalysed by pyridoxal phosphatase: pdxp; pyridoxal phosphate phosphatase PHOSPHO2: phospho2.

The pathway described above: Vitamin B6 metabolism - Electrophorus electricus (electric eel)
KEGG pathway eee00750
Class: Metabolism > Metabolism of cofactors and vitamins
